Gluconeogenesis in [Clostridium] clostridioforme 90A6

Class: Carbohydrate biosynthesis. Proteins placed by automatic annotation (unreviewed entries).

Member: fructose-bisphosphatase (EC 3.1.3.11). Genes: fbp (HMPREF1083_01924, R0BN21), fbp (HMPREF1083_00179, R0BYK7)
  beta-D-fructose 1,6-bisphosphate + H2O = beta-D-fructose 6-phosphate + phosphate [RHEA:11064]
Member: glucose-6-phosphate isomerase (EC 5.3.1.9). Genes: pgi (HMPREF1083_01363, R0BM79)
  alpha-D-glucose 6-phosphate = beta-D-fructose 6-phosphate [RHEA:11816]
Member: triose-phosphate isomerase (EC 5.3.1.1). Genes: tpiA (HMPREF1083_04791, R0B4C6), HMPREF1083_03482 (R0BA60), HMPREF1083_03434 (R0CYK9)
  D-glyceraldehyde 3-phosphate = dihydroxyacetone phosphate [RHEA:18585]
Member: phosphoenolpyruvate carboxykinase (ATP) (EC 4.1.1.49). Genes: pckA (HMPREF1083_00782, R0BRT2)
  oxaloacetate + ATP = phosphoenolpyruvate + ADP + CO2 [RHEA:18617]
Member: L-serine ammonia-lyase (EC 4.3.1.17). Genes: HMPREF1083_00772 (R0BRS5)
  L-serine = pyruvate + NH4(+) [RHEA:19169]
